MapMan bin: Lipid metabolism > lipid degradation > phospholipase activities > phospholipase A1 activities > phosphatidylglycerol lipase (PLIP1)
Species: Trochodendron aralioides
Database: MapMan bin assignment (PLAZA 5.0)
Identifier: 5.7.2.1.3
Parent bin: Lipid metabolism > lipid degradation > phospholipase activities > phospholipase A1 activities

Genes assigned to this bin (5):
TAR362G0806 TAR629G3321 TAR633G1913 TAR633G2626 TAR636G2954
